Menaquinone biosynthesis in Planoprotostelium fungivorum

Class: Quinol/quinone metabolism. Proteins placed by automatic annotation (unreviewed entries).

Other members. Genes: PROFUN_11614 (A0A2P6N2E6), PROFUN_10845 (A0A2P6NCS8)
